Protoheme biosynthesis in Algoriphagus locisalis

Class: Porphyrin-containing compound metabolism. Proteins placed by automatic annotation (unreviewed entries).

Sub-pathway: protoheme from protoporphyrin-IX
Step 1 of 1: protoporphyrin ferrochelatase (EC 4.98.1.1); coproporphyrin ferrochelatase (EC 4.99.1.9). Genes: hemH (SAMN04489724_3495, A0A1I7CVX5)
  heme b + 2 H(+) = protoporphyrin IX + Fe(2+) [RHEA:22584]
  Fe-coproporphyrin III + 2 H(+) = coproporphyrin III + Fe(2+) [RHEA:49572]
